Galactose metabolism in Mammaliicoccus sciuri
Subsystem of 1296.67 (emmamglass/ProbioticsAndWomensHealth), a genome-scale metabolic model of Mammaliicoccus sciuri. It holds 14 reactions and 32 genes.
The model file names no subsystems; reactions are grouped by the subsystem or pathway that their identifiers have in BiGG, VMH, KEGG or MetaCyc, so a group may be only a fragment of its pathway.
The model names genes by KEGG entries, such as sscu:CEP64_00385. These are probably homologs, not this organism's own genes.

1. Stachyose Fructohydrolase, EC 3.2.1.26
   Stachyose + H2O <=> Manninotriose + D-Fructose  (cytosol)
   Genes: sscu:CEP64_00385 or sscu:CEP64_03165

2. Sucrose Alpha-Glucohydrolase, EC 3.2.1.10, 3.2.1.20, 3.2.1.26
   H2O + Sucrose <=> D-Fructose + ALPHA-D-GLUCOSE  (cytosol)
   Genes: sscu:CEP64_00385 or sscu:CEP64_02505 or dco:SAMEA4475696_1400 or laci:CW733_16145 or sscu:CEP64_03165 or sscu:CEP64_03965 or hba:Hbal_2466

3. Raffinose Fructohydrolase, EC 3.2.1.26
   Melitose + H2O <=> Melibiose + D-Fructose  (cytosol)
   Genes: sscu:CEP64_00385 or sscu:CEP64_03165

4. Protein-N(pai)-phosphohistidine:sugar N(pai)-phosphotransferase, EC 2.7.1.69
   beta-Lactose + Protein N-pros-phosphohistidine <=> Lactose-6-phosphate + Protein histidine  (cytosol)
   Genes: carn:FPV25_06905 or sfq:C7J90_06160 or ebm:SG0102_04410 or lra:LRHK_640 or sscu:CEP64_06365 or ssch:LH95_06740 or sscu:CEP64_06360 or seri:SERIO_v1c00550 or eft:M395_00605

5. Lactose 6-phosphate 6-phosphogalactohydrolase, EC 3.2.1.85
   H2O + Lactose-6-phosphate <=> beta-D-Glucose + 6-Phospho-D-galactose  (cytosol)
   Genes: sscu:CEP64_06370

6. D-Galactose 6-phosphate ketol-isomerase, EC 5.3.1.26
   6-Phospho-D-galactose <=> D-Tagatose 6-phosphate  (cytosol)
   Genes: sscu:CEP64_06390 or sscu:CEP64_06385

7. ATP:D-tagatose-6-phosphate 1-phosphotransferase, EC 2.7.1.11, 2.7.1.144, 2.7.1.56
   ATP + D-Tagatose 6-phosphate <=> ADP + H+ + D-Tagatose 1,6-biphosphate  (cytosol)
   Genes: sscu:CEP64_06380 or sscu:CEP64_00650 or sscu:CEP64_04810

8. D-Tagatose 1,6-Bisphosphate D-Glyceraldehyde-3-Phosphate-Lyase (Glycerone-Phosphate-Forming), EC 4.1.2.40
   D-Tagatose 1,6-biphosphate <=> Glycerone-phosphate + Glyceraldehyde3-phosphate  (cytosol)
   Genes: sus:Acid_1436 or sscu:CEP64_06375 or sscu:CEP64_00655

9. CTP:D-Tagatose 6-phosphate 1-phosphotransferase, EC 2.7.1.11
   CTP + D-Tagatose 6-phosphate <=> H+ + CDP + D-Tagatose 1,6-biphosphate  (cytosol)
   Genes: sscu:CEP64_04810

10. ITP:D-Tagatose 6-phosphate 1-phosphotransferase, EC 2.7.1.11
   ITP + D-Tagatose 6-phosphate <=> H+ + IDP + D-Tagatose 1,6-biphosphate  (cytosol)
   Genes: sscu:CEP64_04810

11. UTP:D-Tagatose 6-phosphate 1-phosphotransferase, EC 2.7.1.11
   UTP + D-Tagatose 6-phosphate <=> UDP + H+ + D-Tagatose 1,6-biphosphate  (cytosol)
   Genes: sscu:CEP64_04810

12. Protein-N(pai)-phosphohistidine:sugar N(pai)-phosphotransferase, EC 2.7.1.69
   Dulcose + Protein N-pros-phosphohistidine <=> Galactitol 1-phosphate + Protein histidine  (cytosol)
   Genes: sscu:CEP64_00570 or sscu:CEP64_00560 or sscu:CEP64_00565

13. 4-epimerase, EC 5.1.3.2
   UDP-glucose <=> UDP-galactose  (cytosol)
   Genes: llw:kw2_0229 or sscu:CEP64_10595 or shf:CEQ32_00540

14. D-Galactonate hydro-lyase, EC 4.2.1.6
   D-Galactonate => 2-Dehydro-3-deoxy-D-galactonate + H2O  (cytosol)
   Genes: sscu:CEP64_09125

Genes: sscu:CEP64_00385, sscu:CEP64_03165, sscu:CEP64_02505, dco:SAMEA4475696_1400, laci:CW733_16145, sscu:CEP64_03965, hba:Hbal_2466, carn:FPV25_06905, sfq:C7J90_06160, ebm:SG0102_04410, lra:LRHK_640, sscu:CEP64_06365, ssch:LH95_06740, sscu:CEP64_06360, seri:SERIO_v1c00550, eft:M395_00605, sus:Acid_1436, sscu:CEP64_06375, sscu:CEP64_00655, sscu:CEP64_06390, sscu:CEP64_06385, llw:kw2_0229, sscu:CEP64_10595, shf:CEQ32_00540, sscu:CEP64_06370, sscu:CEP64_00570, sscu:CEP64_00560, sscu:CEP64_00565, sscu:CEP64_09125, sscu:CEP64_06380, sscu:CEP64_00650, sscu:CEP64_04810